UDP-β-L-rhamnose biosynthesis

Organism: Brassica oleracea var. capitata
Source: Boleracea_capitataCyc enzyme list, placed on PMN pathways by enzyme name (computationally predicted pathway/genome database)

Identifier: PWY-3261
Synonyms: UDP-L-rhamnose biosynthesis
Pathway class: UDP-sugar Biosynthesis
Part of: UDP-sugars interconversion
Evidence in the reference record: computational

Summary (from the reference record of this pathway):
General Information: L-Rhamnose is a component of the plant cell wall pectic polysaccharides rhamnogalacturonan I and rhamnogalacturonan II and is also present in diverse secondary metabolites incliding anthocyanins, flavonoids and triterpenoids. Rhamnosyl transferases have been shown to utilize UDP-β-L-rhamnose as the donor substrate [PMID 1939145, 15020741], although in mung bean (Vigna radiata), both dTDP-β-L-Rhamnose and UDP-β-L-rhamnose were reported to act as sugar donors for the rhamnosylation of flavonoids [PMID 13864832]. In general UDP-D-glucose is used in plants rather than dTDP-D-glucose as a precursor in the de novo synthesis of L-rhamnose. Pathway Characteristics: Although the biosynthesis of UDP-L-rhamnose from UDP-D-glucose in Arabidopsis is thought to occur in one step through trifunctional enzymes (see reaction UDP-α-D-glucose + NADPH + H+ = UDP-L-rhamnose + NADP+ + H2O) [PMID 11554483], a second route has been postulated which presumes two enzymatic steps: first the conversion of UDP-D-glucose into UDP-4-keto-6-deoxy-L-mannose via an unidentified UDP-D-glucose-4,6-dehydratase followed by a final conversion to UDP-L-rhamnose via NRS/ER, an enzyme which has been shown to be able to catalyse in vitro the conversion of UDP-4-keto-6-deoxy-L-mannose into UDP-L-rhamnose [PMID 15020741]. To date RHM1 (a paralog of MUM4 which has been postulated to have the trifunctional activity mention hereabove) has been shown to possess a dehydratase domain that can catalyze the conversion of UDP-D-glucose into the reaction intermediate UDP-4-dehydro-6-deoxy-D-glucose; the enzyme could not however be fully expressed in E. coli [PMID 16766693].

Reaction steps:
1. UDP-α-D-glucose => H2O + UDP-4-dehydro-6-deoxy-α-D-glucose (EC 4.2.1.76; UDP-GLUCOSE-46-DEHYDRATASE-RXN)
   enzyme: UDP-glucose 4,6-dehydratase, encoded by Bol035123, Bol038273, Bol005996, Bol027475, Bol039108
2. UDP-4-dehydro-6-deoxy-α-D-glucose <=> UDP-4-dehydro-β-L-rhamnose (EC 5.1.3; RXN-18332)
   enzyme: UDP-4-dehydro-6-deoxy-alpha-D-glucose 3,5-epimerase, encoded by Bol035123, Bol038273, Bol010451, Bol005996, Bol027475, Bol039108
3. UDP-4-dehydro-β-L-rhamnose + NADPH + H+ => UDP-β-L-rhamnose + NADP+ (EC 1.1.1; RXN-10740)
   enzyme: UDP-4-keto-rhamnose-4-keto-reductase, encoded by Bol035123, Bol038273, Bol010451, Bol005996, Bol027475, Bol039108

Genes (6): Bol035123, Bol038273, Bol005996, Bol027475, Bol039108, Bol010451
